Organism: Glycine soja

Inferred computationally, by protein orthology, from the curated rice pathway; names of forms and residue numbers follow that pathway's proteins.

Steps:

Step 1. sucrose+sucrose->1-kestotriose+beta-D-glucose
2 Suc -> 1-kestotriose + beta-D-glucose
Compartment: cytosol
Catalysed by: Homologues of glycosyl hydrolases (LOC_OS02G01590.1), sucrose 1F-fructosyltransferase activity (EC 2.4.1.99)
Where:
  Suc = sucrose
  1-kestotriose = 1-kestose
  beta-D-glucose = D-glucopyranose
  Homologues of glycosyl hydrolases (LOC_OS02G01590.1) = any of LOC114375539, LOC114393400, LOC114412136, LOC114425056, LOC114417421, LOC114423908, LOC114378006

Genes (7): LOC114375539, LOC114378006, LOC114393400, LOC114412136, LOC114417421, LOC114423908, LOC114425056

These steps make up the pathway: Fructan biosynthesis
Plant Reactome R-GSO-1119360; GO: fructan biosynthetic process (GO:0010146)

Parent pathway: Carbohydrate metabolism